L-proline biosynthesis in Aequorivita ciconiae

Class: Amino-acid biosynthesis. Proteins placed by automatic annotation (unreviewed entries).

Other members. Genes: rocD (EI546_06150, A0A410G251)
